Organism: Capsella rubella
Source: PlantRegMap (part 5 of 7)
Method: promoter scan with the factor's binding motif, no further support

Genes with the motif in their promoter, continued:
Carubv10018839m.g, Carubv10022275m.g, Carubv10017064m.g, Carubv10006757m.g, Carubv10026437m.g, Carubv10003603m.g, Carubv10027750m.g, Carubv10020640m.g, Carubv10003306m.g, Carubv10014933m.g, Carubv10024415m.g, Carubv10005456m.g, Carubv10012437m.g, Carubv10003379m.g, Carubv10020051m.g, Carubv10028538m.g, Carubv10004846m.g, Carubv10011199m.g, Carubv10008672m.g, Carubv10000835m.g, Carubv10020482m.g, Carubv10008079m.g, Carubv10005024m.g, Carubv10012148m.g, Carubv10006053m.g,
Carubv10011592m.g, Carubv10000445m.g, Carubv10002388m.g, Carubv10006721m.g, Carubv10017106m.g, Carubv10022455m.g, Carubv10013925m.g, Carubv10027106m.g, Carubv10009724m.g, Carubv10007591m.g, Carubv10013343m.g, Carubv10027244m.g, Carubv10005320m.g, Carubv10006984m.g, Carubv10004448m.g, Carubv10008854m.g, Carubv10016493m.g, Carubv10002879m.g, Carubv10026920m.g, Carubv10022697m.g, Carubv10023038m.g, Carubv10019018m.g, Carubv10020861m.g, Carubv10025103m.g, Carubv10008636m.g,
Carubv10017750m.g, Carubv10022600m.g, Carubv10015946m.g, Carubv10014090m.g, Carubv10006013m.g, Carubv10002027m.g, Carubv10011826m.g, Carubv10019514m.g, Carubv10001917m.g, Carubv10022640m.g, Carubv10002356m.g, Carubv10004722m.g, Carubv10013864m.g, Carubv10000414m.g, Carubv10027408m.g, Carubv10007703m.g, Carubv10015001m.g, Carubv10000294m.g, Carubv10010468m.g, Carubv10005478m.g, Carubv10005859m.g, Carubv10017145m.g, Carubv10028249m.g, Carubv10004698m.g, Carubv10026759m.g,
Carubv10016767m.g, Carubv10028588m.g, Carubv10022239m.g, Carubv10012303m.g, Carubv10015788m.g, Carubv10018041m.g, Carubv10012107m.g, Carubv10023086m.g, Carubv10004217m.g, Carubv10022666m.g, Carubv10004066m.g, Carubv10003345m.g, Carubv10011176m.g, Carubv10006359m.g, Carubv10013349m.g, Carubv10010620m.g, Carubv10021093m.g, Carubv10026524m.g, Carubv10007464m.g, Carubv10027602m.g, Carubv10010035m.g, Carubv10003087m.g, Carubv10016468m.g, Carubv10004667m.g, Carubv10021421m.g,
Carubv10007817m.g, Carubv10014358m.g, Carubv10025825m.g, Carubv10017875m.g, Carubv10011524m.g, Carubv10017157m.g, Carubv10014923m.g, Carubv10027603m.g, Carubv10019395m.g, Carubv10022611m.g, Carubv10001665m.g, Carubv10010005m.g, Carubv10024224m.g, Carubv10028626m.g, Carubv10006288m.g, Carubv10027893m.g, Carubv10021566m.g, Carubv10025663m.g, Carubv10012401m.g, Carubv10017185m.g, Carubv10005176m.g, Carubv10026854m.g, Carubv10027229m.g, Carubv10011283m.g, Carubv10007009m.g,
Carubv10000729m.g, Carubv10013795m.g, Carubv10024827m.g, Carubv10013346m.g, Carubv10004471m.g, Carubv10012618m.g, Carubv10020718m.g, Carubv10013003m.g, Carubv10017414m.g, Carubv10016628m.g, Carubv10027865m.g, Carubv10003064m.g, Carubv10026117m.g, Carubv10021461m.g, Carubv10015140m.g, Carubv10026573m.g, Carubv10017489m.g, Carubv10016763m.g, Carubv10005519m.g, Carubv10027384m.g, Carubv10006845m.g, Carubv10014762m.g, Carubv10008682m.g, Carubv10020542m.g, Carubv10004087m.g,
Carubv10020330m.g, Carubv10012410m.g, Carubv10028395m.g, Carubv10012907m.g, Carubv10006115m.g, Carubv10007702m.g, Carubv10005583m.g, Carubv10019396m.g, Carubv10006424m.g, Carubv10008922m.g, Carubv10012116m.g, Carubv10021568m.g, Carubv10007428m.g, Carubv10024639m.g, Carubv10006472m.g, Carubv10009992m.g, Carubv10027158m.g, Carubv10014809m.g, Carubv10014045m.g, Carubv10022773m.g, Carubv10020039m.g, Carubv10023295m.g, Carubv10003523m.g, Carubv10001257m.g, Carubv10006864m.g,
Carubv10013305m.g, Carubv10019453m.g, Carubv10027805m.g, Carubv10023157m.g, Carubv10004627m.g, Carubv10018040m.g, Carubv10012588m.g, Carubv10013765m.g, Carubv10012385m.g, Carubv10027754m.g, Carubv10023787m.g, Carubv10025587m.g, Carubv10027587m.g, Carubv10004762m.g, Carubv10001826m.g, Carubv10012899m.g, Carubv10018401m.g, Carubv10020333m.g, Carubv10009259m.g, Carubv10028186m.g, Carubv10005244m.g, Carubv10017100m.g, Carubv10014856m.g, Carubv10007712m.g, Carubv10024249m.g,
Carubv10000569m.g, Carubv10022629m.g, Carubv10022397m.g, Carubv10014210m.g, Carubv10022493m.g, Carubv10009415m.g, Carubv10013975m.g, Carubv10006321m.g, Carubv10006711m.g, Carubv10012951m.g, Carubv10002384m.g, Carubv10022814m.g, Carubv10017191m.g, Carubv10013249m.g, Carubv10009403m.g, Carubv10010613m.g, Carubv10016807m.g, Carubv10018776m.g, Carubv10015713m.g, Carubv10011948m.g, Carubv10004149m.g, Carubv10005198m.g, Carubv10004210m.g, Carubv10020369m.g, Carubv10026963m.g,
Carubv10014586m.g, Carubv10022950m.g, Carubv10001311m.g, Carubv10015431m.g, Carubv10015574m.g, Carubv10026700m.g, Carubv10010625m.g, Carubv10002020m.g, Carubv10009679m.g, Carubv10002025m.g, Carubv10000421m.g, Carubv10018860m.g, Carubv10006680m.g, Carubv10011021m.g, Carubv10008753m.g, Carubv10020500m.g, Carubv10005328m.g, Carubv10012291m.g, Carubv10004985m.g, Carubv10019456m.g, Carubv10023228m.g, Carubv10014534m.g, Carubv10010306m.g, Carubv10008808m.g, Carubv10009647m.g,
Carubv10021760m.g, Carubv10018389m.g, Carubv10017261m.g, Carubv10019794m.g, Carubv10024191m.g, Carubv10006314m.g, Carubv10020274m.g, Carubv10013101m.g, Carubv10008314m.g, Carubv10020183m.g, Carubv10022168m.g, Carubv10024737m.g, Carubv10012109m.g, Carubv10009897m.g, Carubv10003445m.g, Carubv10014450m.g, Carubv10022350m.g, Carubv10010522m.g, Carubv10022108m.g, Carubv10008078m.g, Carubv10006405m.g, Carubv10028088m.g, Carubv10002739m.g, Carubv10015107m.g, Carubv10006610m.g,
Carubv10017207m.g, Carubv10007714m.g, Carubv10012257m.g, Carubv10004355m.g, Carubv10019125m.g, Carubv10020068m.g, Carubv10028245m.g, Carubv10001324m.g, Carubv10014580m.g, Carubv10020361m.g, Carubv10002037m.g, Carubv10024916m.g, Carubv10013316m.g, Carubv10026837m.g, Carubv10018207m.g, Carubv10017949m.g, Carubv10004852m.g, Carubv10008979m.g, Carubv10022674m.g, Carubv10014136m.g, Carubv10021602m.g, Carubv10026802m.g, Carubv10004015m.g, Carubv10020515m.g, Carubv10021398m.g,
Carubv10000896m.g, Carubv10022707m.g, Carubv10023147m.g, Carubv10000082m.g, Carubv10004182m.g, Carubv10019205m.g, Carubv10026891m.g, Carubv10012253m.g, Carubv10015903m.g, Carubv10012966m.g, Carubv10026262m.g, Carubv10017182m.g, Carubv10016923m.g, Carubv10015038m.g, Carubv10012261m.g, Carubv10010517m.g, Carubv10009010m.g, Carubv10015348m.g, Carubv10022048m.g, Carubv10012948m.g, Carubv10011594m.g, Carubv10027056m.g, Carubv10007925m.g, Carubv10025222m.g, Carubv10025833m.g,
Carubv10009970m.g, Carubv10026470m.g, Carubv10009113m.g, Carubv10020481m.g, Carubv10000792m.g, Carubv10027576m.g, Carubv10002610m.g, Carubv10025561m.g, Carubv10014869m.g, Carubv10010769m.g, Carubv10013085m.g, Carubv10003555m.g, Carubv10006091m.g, Carubv10008318m.g, Carubv10028266m.g, Carubv10007687m.g, Carubv10013087m.g, Carubv10019835m.g, Carubv10000481m.g, Carubv10010265m.g, Carubv10027606m.g, Carubv10015761m.g, Carubv10022901m.g, Carubv10028554m.g, Carubv10023376m.g,
Carubv10022396m.g, Carubv10010740m.g, Carubv10019916m.g, Carubv10026841m.g, Carubv10019257m.g, Carubv10008427m.g, Carubv10018345m.g, Carubv10026026m.g, Carubv10025842m.g, Carubv10016703m.g, Carubv10004870m.g, Carubv10009626m.g, Carubv10008730m.g, Carubv10026514m.g, Carubv10005653m.g, Carubv10028466m.g, Carubv10006065m.g, Carubv10001048m.g, Carubv10024757m.g, Carubv10011160m.g, Carubv10017280m.g, Carubv10026787m.g, Carubv10021826m.g, Carubv10004429m.g, Carubv10011407m.g,
Carubv10020212m.g, Carubv10013153m.g, Carubv10013854m.g, Carubv10022278m.g, Carubv10007394m.g, Carubv10024176m.g, Carubv10011438m.g, Carubv10017833m.g, Carubv10002201m.g, Carubv10014743m.g, Carubv10007722m.g, Carubv10003347m.g, Carubv10005185m.g, Carubv10025012m.g, Carubv10026565m.g, Carubv10010349m.g, Carubv10025772m.g, Carubv10011827m.g, Carubv10021174m.g, Carubv10016186m.g, Carubv10025548m.g, Carubv10006625m.g, Carubv10024199m.g, Carubv10015833m.g, Carubv10017916m.g,
Carubv10005614m.g, Carubv10001223m.g, Carubv10006734m.g, Carubv10006068m.g, Carubv10009572m.g, Carubv10018397m.g, Carubv10007062m.g, Carubv10020971m.g, Carubv10014264m.g, Carubv10010296m.g, Carubv10010157m.g, Carubv10022548m.g, Carubv10009913m.g, Carubv10004886m.g, Carubv10004951m.g, Carubv10027545m.g, Carubv10015985m.g, Carubv10007353m.g, Carubv10002061m.g, Carubv10018599m.g, Carubv10022405m.g, Carubv10011234m.g, Carubv10024295m.g, Carubv10011692m.g, Carubv10025809m.g,
Carubv10017372m.g, Carubv10026044m.g, Carubv10011870m.g, Carubv10012374m.g, Carubv10005807m.g, Carubv10001402m.g, Carubv10003547m.g, Carubv10004892m.g, Carubv10010110m.g, Carubv10018052m.g, Carubv10008654m.g, Carubv10007941m.g, Carubv10003985m.g, Carubv10005507m.g, Carubv10016041m.g, Carubv10005651m.g, Carubv10005711m.g, Carubv10004731m.g, Carubv10025029m.g, Carubv10017603m.g, Carubv10006939m.g, Carubv10021832m.g, Carubv10005939m.g, Carubv10003732m.g, Carubv10013373m.g,
Carubv10007593m.g, Carubv10027547m.g, Carubv10004935m.g, Carubv10005679m.g, Carubv10006026m.g, Carubv10017996m.g, Carubv10004464m.g, Carubv10009713m.g, Carubv10007018m.g, Carubv10001930m.g, Carubv10011639m.g, Carubv10012040m.g, Carubv10004802m.g, Carubv10008590m.g, Carubv10011251m.g, Carubv10018509m.g, Carubv10017507m.g, Carubv10006354m.g, Carubv10012866m.g, Carubv10020166m.g, Carubv10009203m.g, Carubv10008757m.g, Carubv10006134m.g, Carubv10027557m.g, Carubv10000564m.g,
Carubv10015875m.g, Carubv10025819m.g, Carubv10004324m.g, Carubv10019635m.g, Carubv10015388m.g, Carubv10022555m.g, Carubv10020501m.g, Carubv10006553m.g, Carubv10006579m.g, Carubv10012920m.g, Carubv10017494m.g, Carubv10008742m.g, Carubv10021586m.g, Carubv10004212m.g, Carubv10004650m.g, Carubv10026474m.g, Carubv10001413m.g, Carubv10013073m.g, Carubv10021963m.g, Carubv10013757m.g, Carubv10004957m.g, Carubv10013717m.g, Carubv10014794m.g, Carubv10017441m.g, Carubv10027000m.g,
Carubv10014321m.g, Carubv10009608m.g, Carubv10018028m.g, Carubv10023955m.g, Carubv10008961m.g, Carubv10023018m.g, Carubv10023367m.g, Carubv10020346m.g, Carubv10009020m.g, Carubv10010986m.g, Carubv10026875m.g, Carubv10007715m.g, Carubv10012850m.g, Carubv10019238m.g, Carubv10017743m.g, Carubv10024727m.g, Carubv10017216m.g, Carubv10025207m.g, Carubv10023475m.g, Carubv10021224m.g, Carubv10004569m.g, Carubv10022758m.g, Carubv10021386m.g, Carubv10016713m.g, Carubv10022060m.g,
Carubv10012821m.g, Carubv10006063m.g, Carubv10011554m.g, Carubv10020555m.g, Carubv10014672m.g, Carubv10014522m.g, Carubv10025594m.g, Carubv10020822m.g, Carubv10008785m.g, Carubv10024950m.g, Carubv10010253m.g, Carubv10005345m.g, Carubv10011925m.g, Carubv10002619m.g, Carubv10002546m.g, Carubv10013612m.g, Carubv10010065m.g, Carubv10008307m.g, Carubv10014235m.g, Carubv10022311m.g, Carubv10002293m.g, Carubv10016007m.g, Carubv10026454m.g, Carubv10026077m.g, Carubv10008631m.g,
Carubv10007317m.g, Carubv10012099m.g, Carubv10006087m.g, Carubv10007352m.g, Carubv10006971m.g, Carubv10004706m.g, Carubv10012388m.g, Carubv10009796m.g, Carubv10013423m.g, Carubv10019107m.g, Carubv10024098m.g, Carubv10022809m.g, Carubv10026252m.g, Carubv10011255m.g, Carubv10003707m.g, Carubv10014181m.g, Carubv10017317m.g, Carubv10013743m.g, Carubv10005272m.g, Carubv10021588m.g, Carubv10004263m.g, Carubv10012056m.g, Carubv10023290m.g, Carubv10023925m.g, Carubv10016446m.g,
Carubv10018193m.g, Carubv10011751m.g, Carubv10011471m.g, Carubv10009135m.g, Carubv10028128m.g, Carubv10013967m.g, Carubv10013508m.g, Carubv10023700m.g, Carubv10014141m.g, Carubv10009684m.g, Carubv10027683m.g, Carubv10002451m.g, Carubv10012995m.g, Carubv10026951m.g, Carubv10027521m.g, Carubv10012094m.g, Carubv10004114m.g, Carubv10015640m.g, Carubv10012456m.g, Carubv10020792m.g, Carubv10007258m.g, Carubv10010879m.g, Carubv10001305m.g, Carubv10018355m.g, Carubv10003834m.g,
Carubv10026397m.g, Carubv10007476m.g, Carubv10010130m.g, Carubv10010170m.g, Carubv10009486m.g, Carubv10001914m.g, Carubv10005208m.g, Carubv10013915m.g, Carubv10024256m.g, Carubv10024753m.g, Carubv10009052m.g, Carubv10020742m.g, Carubv10005854m.g, Carubv10026369m.g, Carubv10014974m.g, Carubv10007782m.g, Carubv10007963m.g, Carubv10024837m.g, Carubv10025980m.g, Carubv10016714m.g, Carubv10010827m.g, Carubv10019507m.g, Carubv10019591m.g, Carubv10011724m.g, Carubv10000094m.g,
Carubv10023229m.g, Carubv10008759m.g, Carubv10027247m.g, Carubv10016642m.g, Carubv10020694m.g, Carubv10024937m.g, Carubv10016545m.g, Carubv10004279m.g, Carubv10006088m.g, Carubv10005331m.g, Carubv10009131m.g, Carubv10004390m.g, Carubv10007427m.g, Carubv10016994m.g, Carubv10017241m.g, Carubv10024814m.g, Carubv10018198m.g, Carubv10008522m.g, Carubv10014073m.g, Carubv10026357m.g, Carubv10008697m.g, Carubv10017068m.g, Carubv10022185m.g, Carubv10002560m.g, Carubv10027642m.g,
Carubv10012935m.g, Carubv10023529m.g, Carubv10008015m.g, Carubv10010881m.g, Carubv10022102m.g, Carubv10007034m.g, Carubv10002865m.g, Carubv10019576m.g, Carubv10025665m.g, Carubv10011674m.g, Carubv10023725m.g, Carubv10016146m.g, Carubv10005132m.g, Carubv10027046m.g, Carubv10027053m.g, Carubv10001171m.g, Carubv10015923m.g, Carubv10007547m.g, Carubv10009386m.g, Carubv10014249m.g, Carubv10017540m.g, Carubv10027530m.g, Carubv10023663m.g, Carubv10010516m.g, Carubv10005435m.g,
Carubv10004304m.g, Carubv10014905m.g, Carubv10015805m.g, Carubv10012232m.g, Carubv10017043m.g, Carubv10001064m.g, Carubv10022547m.g, Carubv10017904m.g, Carubv10024927m.g, Carubv10025796m.g, Carubv10025556m.g, Carubv10011535m.g, Carubv10021895m.g, Carubv10014230m.g, Carubv10017529m.g, Carubv10025367m.g, Carubv10024932m.g, Carubv10023094m.g, Carubv10009325m.g, Carubv10006777m.g, Carubv10015673m.g, Carubv10022904m.g, Carubv10008679m.g, Carubv10009210m.g, Carubv10019515m.g,
Carubv10024644m.g, Carubv10010401m.g, Carubv10014437m.g, Carubv10001842m.g, Carubv10014082m.g, Carubv10012862m.g, Carubv10016902m.g, Carubv10014668m.g, Carubv10024424m.g, Carubv10004134m.g, Carubv10024575m.g, Carubv10015458m.g, Carubv10026986m.g, Carubv10001019m.g, Carubv10025361m.g, Carubv10023783m.g, Carubv10002015m.g, Carubv10025236m.g, Carubv10025989m.g, Carubv10025366m.g, Carubv10014833m.g, Carubv10028424m.g, Carubv10018715m.g, Carubv10021595m.g, Carubv10018080m.g,
Carubv10015002m.g, Carubv10020748m.g, Carubv10008921m.g, Carubv10023343m.g, Carubv10015313m.g, Carubv10018362m.g, Carubv10020969m.g, Carubv10000114m.g, Carubv10011111m.g, Carubv10028485m.g, Carubv10001309m.g, Carubv10024398m.g, Carubv10016530m.g, Carubv10008463m.g, Carubv10028071m.g, Carubv10001319m.g, Carubv10004401m.g, Carubv10010897m.g, Carubv10023542m.g, Carubv10014120m.g, Carubv10011029m.g, Carubv10000115m.g, Carubv10013572m.g, Carubv10002785m.g, Carubv10009350m.g,
Carubv10010389m.g, Carubv10010078m.g, Carubv10012088m.g, Carubv10009895m.g, Carubv10016110m.g, Carubv10006145m.g, Carubv10013374m.g, Carubv10001587m.g, Carubv10003709m.g, Carubv10016428m.g, Carubv10024372m.g, Carubv10003895m.g, Carubv10011086m.g, Carubv10016853m.g, Carubv10020612m.g, Carubv10016929m.g, Carubv10003134m.g, Carubv10016353m.g, Carubv10012355m.g, Carubv10011783m.g, Carubv10005765m.g, Carubv10016647m.g, Carubv10008088m.g, Carubv10006348m.g, Carubv10014100m.g,
Carubv10013702m.g, Carubv10020372m.g, Carubv10018379m.g, Carubv10000551m.g, Carubv10005590m.g, Carubv10007756m.g, Carubv10010404m.g, Carubv10005555m.g, Carubv10011638m.g, Carubv10013730m.g, Carubv10015190m.g, Carubv10022412m.g, Carubv10019919m.g, Carubv10020335m.g, Carubv10012575m.g, Carubv10017093m.g, Carubv10005267m.g, Carubv10017612m.g, Carubv10014465m.g, Carubv10017586m.g, Carubv10001782m.g, Carubv10021977m.g, Carubv10021511m.g, Carubv10021053m.g, Carubv10010716m.g,
Carubv10011887m.g, Carubv10002172m.g, Carubv10014970m.g, Carubv10013990m.g, Carubv10007677m.g, Carubv10018056m.g, Carubv10008896m.g, Carubv10005038m.g, Carubv10027974m.g, Carubv10006684m.g, Carubv10017247m.g, Carubv10004503m.g, Carubv10015586m.g, Carubv10012870m.g, Carubv10011178m.g, Carubv10026679m.g, Carubv10006014m.g, Carubv10008658m.g, Carubv10025326m.g, Carubv10008014m.g, Carubv10027231m.g, Carubv10009294m.g, Carubv10000789m.g, Carubv10002856m.g, Carubv10012493m.g,
Carubv10018691m.g, Carubv10025102m.g, Carubv10023314m.g, Carubv10013086m.g, Carubv10005479m.g, Carubv10002566m.g, Carubv10025458m.g, Carubv10026959m.g, Carubv10024035m.g, Carubv10003217m.g, Carubv10028458m.g, Carubv10015423m.g, Carubv10017378m.g, Carubv10015579m.g, Carubv10011921m.g, Carubv10003434m.g, Carubv10019922m.g, Carubv10005671m.g, Carubv10021547m.g, Carubv10012616m.g, Carubv10006827m.g, Carubv10000817m.g, Carubv10001181m.g, Carubv10021035m.g, Carubv10011986m.g,
Carubv10018794m.g, Carubv10000672m.g, Carubv10004750m.g, Carubv10026367m.g, Carubv10027338m.g, Carubv10023118m.g, Carubv10018116m.g, Carubv10009178m.g, Carubv10011287m.g, Carubv10016475m.g, Carubv10014566m.g, Carubv10008139m.g, Carubv10002868m.g, Carubv10024012m.g, Carubv10018988m.g, Carubv10012606m.g, Carubv10019540m.g, Carubv10023749m.g, Carubv10004107m.g, Carubv10014616m.g, Carubv10009406m.g, Carubv10026703m.g, Carubv10007333m.g, Carubv10015756m.g, Carubv10016039m.g,
Carubv10028252m.g, Carubv10002928m.g, Carubv10024506m.g, Carubv10005149m.g, Carubv10005305m.g, Carubv10026219m.g, Carubv10026066m.g, Carubv10027543m.g, Carubv10019355m.g, Carubv10019843m.g, Carubv10018119m.g, Carubv10027196m.g, Carubv10012369m.g, Carubv10003776m.g, Carubv10002774m.g, Carubv10019615m.g, Carubv10015502m.g, Carubv10009041m.g, Carubv10004929m.g, Carubv10018523m.g, Carubv10005307m.g, Carubv10022293m.g, Carubv10022710m.g, Carubv10022661m.g, Carubv10000537m.g,
Carubv10005720m.g, Carubv10015584m.g, Carubv10001482m.g, Carubv10011941m.g, Carubv10011541m.g, Carubv10021956m.g, Carubv10015300m.g, Carubv10004161m.g, Carubv10023543m.g, Carubv10017235m.g, Carubv10001252m.g, Carubv10002134m.g, Carubv10004867m.g, Carubv10017908m.g, Carubv10015684m.g, Carubv10007611m.g, Carubv10003911m.g, Carubv10022145m.g, Carubv10002852m.g, Carubv10023622m.g, Carubv10019300m.g, Carubv10025517m.g, Carubv10021169m.g, Carubv10018165m.g, Carubv10008182m.g,
Carubv10002078m.g, Carubv10002335m.g, Carubv10019471m.g, Carubv10017564m.g, Carubv10006783m.g, Carubv10001995m.g, Carubv10002062m.g, Carubv10016625m.g, Carubv10008016m.g, Carubv10018380m.g, Carubv10018004m.g, Carubv10002131m.g, Carubv10004247m.g, Carubv10008517m.g, Carubv10005983m.g, Carubv10012489m.g, Carubv10018546m.g, Carubv10028399m.g, Carubv10025631m.g, Carubv10007440m.g, Carubv10016365m.g, Carubv10024958m.g, Carubv10024353m.g, Carubv10022497m.g, Carubv10006570m.g,
Carubv10014059m.g, Carubv10018877m.g, Carubv10004359m.g, Carubv10008379m.g, Carubv10012282m.g, Carubv10017462m.g, Carubv10016749m.g, Carubv10021410m.g, Carubv10027139m.g, Carubv10001078m.g, Carubv10007286m.g, Carubv10003108m.g, Carubv10006131m.g, Carubv10023943m.g, Carubv10015947m.g, Carubv10023112m.g, Carubv10004804m.g, Carubv10001146m.g, Carubv10015343m.g, Carubv10022820m.g, Carubv10013437m.g, Carubv10006272m.g, Carubv10012696m.g, Carubv10002910m.g, Carubv10016131m.g,
Carubv10020525m.g, Carubv10003586m.g, Carubv10015045m.g, Carubv10022659m.g, Carubv10008899m.g, Carubv10025332m.g, Carubv10019146m.g, Carubv10018636m.g, Carubv10026851m.g, Carubv10010711m.g, Carubv10014283m.g, Carubv10023436m.g, Carubv10027616m.g, Carubv10019707m.g, Carubv10021767m.g, Carubv10022132m.g, Carubv10009929m.g, Carubv10015981m.g, Carubv10019466m.g, Carubv10001861m.g, Carubv10017468m.g, Carubv10013287m.g, Carubv10015786m.g, Carubv10002036m.g, Carubv10005019m.g,
Carubv10006812m.g, Carubv10024187m.g, Carubv10026340m.g, Carubv10001891m.g, Carubv10015721m.g, Carubv10014788m.g, Carubv10020264m.g, Carubv10017970m.g, Carubv10021319m.g, Carubv10010179m.g, Carubv10003479m.g, Carubv10026534m.g, Carubv10022092m.g, Carubv10012969m.g, Carubv10024139m.g, Carubv10028153m.g, Carubv10010176m.g, Carubv10015609m.g, Carubv10021816m.g, Carubv10008199m.g, Carubv10011052m.g, Carubv10020801m.g, Carubv10025094m.g, Carubv10001580m.g, Carubv10022653m.g,
Carubv10004723m.g, Carubv10027599m.g, Carubv10026228m.g, Carubv10028198m.g, Carubv10000515m.g, Carubv10000754m.g, Carubv10011578m.g, Carubv10000484m.g, Carubv10021194m.g, Carubv10021425m.g, Carubv10012045m.g, Carubv10020983m.g, Carubv10013114m.g, Carubv10017548m.g, Carubv10017799m.g, Carubv10017086m.g, Carubv10019987m.g, Carubv10010202m.g, Carubv10015581m.g, Carubv10004747m.g, Carubv10027793m.g, Carubv10014216m.g, Carubv10018552m.g, Carubv10003427m.g, Carubv10015240m.g,
Carubv10021871m.g, Carubv10015474m.g, Carubv10025321m.g, Carubv10026786m.g, Carubv10026227m.g, Carubv10012140m.g, Carubv10007255m.g, Carubv10025444m.g, Carubv10005064m.g, Carubv10010695m.g, Carubv10020743m.g, Carubv10016464m.g, Carubv10013166m.g, Carubv10005224m.g, Carubv10025752m.g, Carubv10021162m.g, Carubv10009123m.g, Carubv10008255m.g, Carubv10024819m.g, Carubv10013491m.g, Carubv10011540m.g, Carubv10012449m.g, Carubv10004035m.g, Carubv10018753m.g, Carubv10023822m.g,
Carubv10027410m.g, Carubv10018376m.g, Carubv10016014m.g, Carubv10001158m.g, Carubv10012717m.g, Carubv10019325m.g, Carubv10016661m.g, Carubv10027175m.g, Carubv10014864m.g, Carubv10025186m.g, Carubv10003107m.g, Carubv10010623m.g, Carubv10015831m.g, Carubv10022706m.g, Carubv10028230m.g, Carubv10019552m.g, Carubv10017160m.g, Carubv10027528m.g, Carubv10011769m.g, Carubv10003803m.g, Carubv10013356m.g, Carubv10012323m.g, Carubv10027790m.g, Carubv10003231m.g, Carubv10024891m.g,
Carubv10004045m.g, Carubv10008537m.g, Carubv10022040m.g, Carubv10023902m.g, Carubv10024960m.g, Carubv10021285m.g, Carubv10003461m.g, Carubv10007186m.g, Carubv10000415m.g, Carubv10005366m.g, Carubv10027582m.g, Carubv10023847m.g, Carubv10002613m.g, Carubv10025963m.g, Carubv10009206m.g, Carubv10002807m.g, Carubv10018620m.g, Carubv10017953m.g, Carubv10019380m.g, Carubv10015280m.g, Carubv10002300m.g, Carubv10018149m.g, Carubv10018415m.g, Carubv10021469m.g, Carubv10006066m.g,
Carubv10004200m.g, Carubv10021344m.g, Carubv10001304m.g, Carubv10018897m.g, Carubv10021277m.g, Carubv10026004m.g, Carubv10023337m.g, Carubv10002817m.g, Carubv10010732m.g, Carubv10001089m.g, Carubv10001959m.g, Carubv10015410m.g, Carubv10011844m.g, Carubv10020107m.g, Carubv10009631m.g, Carubv10028250m.g, Carubv10016221m.g, Carubv10022705m.g, Carubv10006912m.g, Carubv10022825m.g, Carubv10016943m.g, Carubv10014630m.g, Carubv10015270m.g, Carubv10011110m.g, Carubv10024451m.g,
Carubv10012207m.g, Carubv10014738m.g, Carubv10019449m.g, Carubv10013261m.g, Carubv10022488m.g, Carubv10014394m.g, Carubv10015050m.g, Carubv10020186m.g, Carubv10022188m.g, Carubv10024277m.g, Carubv10022196m.g, Carubv10004849m.g, Carubv10024169m.g, Carubv10001096m.g, Carubv10008748m.g, Carubv10028444m.g, Carubv10003311m.g, Carubv10025430m.g, Carubv10017946m.g, Carubv10004183m.g, Carubv10023967m.g, Carubv10009081m.g, Carubv10027681m.g, Carubv10022267m.g, Carubv10028504m.g,
Carubv10011588m.g, Carubv10008117m.g, Carubv10019898m.g, Carubv10006959m.g, Carubv10020537m.g, Carubv10008859m.g, Carubv10001690m.g, Carubv10010434m.g, Carubv10017289m.g, Carubv10028550m.g, Carubv10021620m.g, Carubv10012034m.g, Carubv10017653m.g, Carubv10002413m.g, Carubv10000954m.g, Carubv10013241m.g, Carubv10010203m.g, Carubv10019781m.g, Carubv10018657m.g, Carubv10003187m.g, Carubv10026913m.g, Carubv10017759m.g, Carubv10016056m.g, Carubv10020811m.g, Carubv10017244m.g,
Carubv10025308m.g, Carubv10002376m.g, Carubv10010173m.g, Carubv10011618m.g, Carubv10005371m.g, Carubv10014694m.g, Carubv10025897m.g, Carubv10003592m.g, Carubv10012402m.g, Carubv10001114m.g, Carubv10020564m.g, Carubv10021164m.g, Carubv10015912m.g, Carubv10007614m.g, Carubv10023416m.g, Carubv10016688m.g, Carubv10020719m.g, Carubv10013124m.g, Carubv10006420m.g, Carubv10027210m.g, Carubv10021173m.g, Carubv10022061m.g, Carubv10000474m.g, Carubv10008504m.g, Carubv10012585m.g,
Carubv10016998m.g, Carubv10013011m.g, Carubv10015465m.g, Carubv10021652m.g, Carubv10019442m.g, Carubv10005532m.g, Carubv10018424m.g, Carubv10010316m.g, Carubv10009507m.g, Carubv10003132m.g, Carubv10004663m.g, Carubv10013007m.g, Carubv10013815m.g, Carubv10008691m.g, Carubv10000968m.g, Carubv10028103m.g, Carubv10009636m.g, Carubv10003022m.g, Carubv10000047m.g, Carubv10001298m.g, Carubv10011068m.g, Carubv10021692m.g, Carubv10005270m.g, Carubv10026747m.g, Carubv10028574m.g,
Carubv10027409m.g, Carubv10005370m.g, Carubv10024881m.g, Carubv10017050m.g, Carubv10027693m.g, Carubv10003578m.g, Carubv10011401m.g, Carubv10016303m.g, Carubv10009059m.g, Carubv10019351m.g, Carubv10016977m.g, Carubv10009157m.g, Carubv10008428m.g, Carubv10003864m.g, Carubv10019494m.g, Carubv10028228m.g, Carubv10008977m.g, Carubv10025626m.g, Carubv10011290m.g, Carubv10023307m.g, Carubv10028275m.g, Carubv10004624m.g, Carubv10018087m.g, Carubv10022069m.g, Carubv10010256m.g,
Carubv10024596m.g, Carubv10019161m.g, Carubv10005237m.g, Carubv10001032m.g, Carubv10018983m.g, Carubv10016909m.g, Carubv10011390m.g, Carubv10002008m.g, Carubv10006852m.g, Carubv10013406m.g, Carubv10025828m.g, Carubv10026087m.g, Carubv10025832m.g, Carubv10013821m.g, Carubv10026217m.g, Carubv10017293m.g, Carubv10024588m.g, Carubv10001695m.g, Carubv10003475m.g, Carubv10027713m.g, Carubv10001953m.g, Carubv10028354m.g, Carubv10019373m.g, Carubv10006512m.g, Carubv10006849m.g,
Carubv10022422m.g, Carubv10024966m.g, Carubv10003542m.g, Carubv10026758m.g, Carubv10004508m.g, Carubv10004839m.g, Carubv10007435m.g, Carubv10006106m.g, Carubv10022744m.g, Carubv10005180m.g, Carubv10012244m.g, Carubv10021490m.g, Carubv10004449m.g, Carubv10015246m.g, Carubv10021077m.g, Carubv10018908m.g, Carubv10009509m.g, Carubv10003477m.g, Carubv10015867m.g, Carubv10008396m.g, Carubv10003561m.g, Carubv10027655m.g, Carubv10008219m.g, Carubv10019487m.g, Carubv10028200m.g,
Carubv10001645m.g, Carubv10020367m.g, Carubv10015264m.g, Carubv10009542m.g, Carubv10024530m.g, Carubv10024547m.g, Carubv10026887m.g, Carubv10027156m.g, Carubv10020778m.g, Carubv10015515m.g, Carubv10006123m.g, Carubv10023806m.g, Carubv10016396m.g, Carubv10000340m.g, Carubv10023185m.g, Carubv10003720m.g, Carubv10014643m.g, Carubv10008814m.g, Carubv10010597m.g, Carubv10023688m.g, Carubv10014139m.g, Carubv10026670m.g, Carubv10006528m.g, Carubv10001286m.g, Carubv10018659m.g,
Carubv10017065m.g, Carubv10023027m.g, Carubv10008939m.g, Carubv10004108m.g, Carubv10020732m.g, Carubv10028196m.g, Carubv10024897m.g, Carubv10004776m.g, Carubv10021671m.g, Carubv10016938m.g, Carubv10001054m.g, Carubv10014741m.g, Carubv10012567m.g, Carubv10025155m.g, Carubv10023095m.g, Carubv10008853m.g, Carubv10014781m.g, Carubv10026170m.g, Carubv10004684m.g, Carubv10026199m.g, Carubv10020135m.g, Carubv10023809m.g, Carubv10000169m.g, Carubv10025608m.g, Carubv10009413m.g,
Carubv10013751m.g, Carubv10014683m.g, Carubv10019002m.g, Carubv10005958m.g, Carubv10004789m.g, Carubv10026053m.g, Carubv10028051m.g, Carubv10007875m.g, Carubv10006187m.g, Carubv10028160m.g, Carubv10006200m.g, Carubv10027200m.g, Carubv10020725m.g, Carubv10008253m.g, Carubv10020095m.g, Carubv10002850m.g, Carubv10016013m.g, Carubv10027989m.g, Carubv10007076m.g, Carubv10007948m.g, Carubv10017425m.g, Carubv10026239m.g, Carubv10004567m.g, Carubv10000088m.g, Carubv10012210m.g,
Carubv10015418m.g, Carubv10025755m.g, Carubv10010134m.g, Carubv10007043m.g, Carubv10010138m.g, Carubv10019050m.g, Carubv10003977m.g, Carubv10025079m.g, Carubv10016952m.g, Carubv10012747m.g, Carubv10026067m.g, Carubv10015224m.g, Carubv10000325m.g, Carubv10008881m.g, Carubv10023632m.g, Carubv10001497m.g, Carubv10020428m.g, Carubv10020185m.g, Carubv10006690m.g, Carubv10000785m.g, Carubv10008935m.g, Carubv10006678m.g, Carubv10019569m.g, Carubv10015115m.g, Carubv10025820m.g,
Carubv10011856m.g, Carubv10010945m.g, Carubv10014638m.g, Carubv10002534m.g, Carubv10011918m.g, Carubv10015755m.g, Carubv10027412m.g, Carubv10007523m.g, Carubv10009885m.g, Carubv10005196m.g, Carubv10018298m.g, Carubv10005531m.g, Carubv10020948m.g, Carubv10007224m.g, Carubv10001682m.g, Carubv10012898m.g, Carubv10011544m.g, Carubv10004453m.g, Carubv10027510m.g, Carubv10027433m.g, Carubv10005369m.g, Carubv10003607m.g, Carubv10009392m.g, Carubv10028074m.g, Carubv10019170m.g,
Carubv10021493m.g, Carubv10014884m.g, Carubv10014528m.g, Carubv10004999m.g, Carubv10027675m.g, Carubv10019189m.g, Carubv10017285m.g, Carubv10000036m.g, Carubv10027107m.g, Carubv10006259m.g, Carubv10023432m.g, Carubv10001359m.g, Carubv10017620m.g, Carubv10012874m.g, Carubv10022903m.g, Carubv10013010m.g, Carubv10015093m.g, Carubv10016805m.g, Carubv10023777m.g, Carubv10028483m.g, Carubv10023883m.g, Carubv10013774m.g, Carubv10017430m.g, Carubv10006746m.g, Carubv10026827m.g,
Carubv10012803m.g, Carubv10000332m.g, Carubv10025601m.g, Carubv10005299m.g, Carubv10002851m.g, Carubv10018478m.g, Carubv10010049m.g, Carubv10003921m.g, Carubv10016803m.g, Carubv10017847m.g, Carubv10026826m.g, Carubv10013490m.g, Carubv10013663m.g, Carubv10027145m.g, Carubv10017413m.g, Carubv10020100m.g, Carubv10012551m.g, Carubv10020173m.g, Carubv10019654m.g, Carubv10006440m.g, Carubv10015124m.g, Carubv10025480m.g, Carubv10002457m.g, Carubv10006977m.g, Carubv10003585m.g,
Carubv10022149m.g, Carubv10021137m.g, Carubv10012596m.g, Carubv10002623m.g, Carubv10027779m.g, Carubv10004179m.g, Carubv10018256m.g, Carubv10023571m.g, Carubv10028369m.g, Carubv10001743m.g, Carubv10002437m.g, Carubv10007305m.g, Carubv10000122m.g, Carubv10026639m.g, Carubv10027842m.g, Carubv10000419m.g, Carubv10021459m.g, Carubv10028161m.g, Carubv10010346m.g, Carubv10019391m.g, Carubv10022498m.g, Carubv10012086m.g, Carubv10017810m.g, Carubv10011280m.g, Carubv10001615m.g

Regulon: Carubv10024046m.g targets
